Organism: Amborella trichopoda
Source: AmborellaCyc enzyme list, placed on PMN pathways by enzyme name (computationally predicted pathway/genome database)

Steps:
1. ammonium + L-glutamate + ATP => H+ + L-glutamine + ADP + phosphate (EC 6.3.1.2)
   enzyme: glutamine synthetase, encoded by V1.0_SCAFFOLD00025.110, V1.0_SCAFFOLD00025.125, V1.0_SCAFFOLD00140.38, V1.0_SCAFFOLD00060.52, V1.0_SCAFFOLD00060.55, V1.0_SCAFFOLD00006.116

Genes (6): V1.0_SCAFFOLD00025.110, V1.0_SCAFFOLD00025.125, V1.0_SCAFFOLD00140.38, V1.0_SCAFFOLD00060.52, V1.0_SCAFFOLD00060.55, V1.0_SCAFFOLD00006.116

The pathway described above is: L-glutamine biosynthesis I

Identifier: GLNSYN-PWY
Synonyms: L-glutamine - L-glutamate pathway
Pathway class: Ammonia Assimilation; L-glutamine Biosynthesis
Part of: ammonia assimilation cycle I
Linked pathways: L-glutamate -> L-glutamate Biosynthesis
Evidence in the reference record: experimental

Summary (from the reference record of this pathway):
In addition to be a building block for protein synthesis, glutamine, along with glutamate, asparagine, and aspartate are used to transport nitrogen through out the plant, and they represent 70% total free amino acids in Arabidopsis. Nitrogen is first assimilated from the soil into glutamine and glutamate via glutamine synthetase and glutamate synthase, and later into aspartate and asparagine via aspartate aminotransferase and asparagine synthetase. Plants have two types of glutamine synthetase isoenzymes: one located in the cytosol (GS1) and the other in the chloroplast (GS2). The Arabidopsis GS1 is encoded by a small family of five genes, whereas GS2 is encoded by a single gene. GS1 is the major form of glutamine synthetase detected in the root. In leaves, both GS1 and GS2 are abundant. GS1 is induced by sucrose. GS2 is induced by light (indeed phytochrome) and sucrose. The sucrose-inductions of GS1 and GS2 are at both mRNA and enzyme activity levels. In contrast, amino acids (aspartate, asparagine, glutamate and glutamine) were shown to have an antagonistic effect on the sucrose-induction of GS1 and GS2. Thus, the metabolic regulation of GS1 and GS2 in plant is controlled by the relative ratio of carbon versus nitrogen[PMID 10482686].
